Organism: Ceratophyllum demersum
Source: MapMan bin assignment (PLAZA 5.0)

Genes assigned to this bin (1):
- CDE02G2043

MapMan bin: RNA biosynthesis > RNA polymerase II-dependent transcription > transcription elongation > PAF1C transcription initiation and elongation complex > component VIP5/RTF1
Identifier: 15.3.5.1.3
Parent bin: RNA biosynthesis > RNA polymerase II-dependent transcription > transcription elongation > PAF1C transcription initiation and elongation complex
